EMBL GEMs Photobacterium jeanii R 40508: Alanine and Aspartate Metabolism
Organism: Photobacterium jeanii R 40508
9 reactions and 12 genes.
The model file names no subsystems; reactions are grouped by the subsystem or pathway that their identifiers have in BiGG, VMH, KEGG or MetaCyc, so a group may be only a fragment of its pathway.

1. Alanine racemase, EC 5.1.1.1
   L-Alanine <-> D-Alanine  (cytosol)
   Genes: WP_068325927.1 or WP_068334558.1 or WP_084406558.1

2. L-alanine transaminase, EC 2.6.1.2
   2-Oxoglutarate + L-Alanine <-> L-Glutamate + Pyruvate  (cytosol)
   Genes: WP_068331858.1 or WP_068332529.1

3. Aspartate transaminase, EC 2.6.1.1
   2-Oxoglutarate + L-Aspartate <-> L-Glutamate + Oxaloacetate  (cytosol)
   Genes: WP_068328394.1

4. E L-alanine-alpha-keto acid aminotransferase, EC 2.6.1.12
   L-Alanine + Oxaloacetate <-> L-Aspartate + Pyruvate  (cytosol)
   Genes: WP_068330766.1

5. Asparagine synthase (glutamine-hydrolysing), EC 6.3.5.4
   L-Aspartate + ATP + L-Glutamine + H2O -> AMP + L-Asparagine + L-Glutamate + H+ + Diphosphate  (cytosol)
   Genes: WP_068329329.1 or WP_068336016.1

6. L-asparaginase, EC 3.5.1.38
   L-Asparagine + H2O -> L-Aspartate + Ammonium  (cytosol)
   Genes: WP_068331944.1

7. L-aspartase, EC 4.3.1.1
   L-Aspartate -> Fumarate + Ammonium  (cytosol)
   Genes: WP_068330736.1

8. Aspartate semialdehyde dehydrogenase  irreversible, EC 1.2.1.11
   4-Phospho-L-aspartate + H+ + NADPH -> L-Aspartate 4-semialdehyde + NADP+ + Phosphate  (cytosol)
   Genes: WP_068331997.1

9. L-asparaginase, EC 3.5.1.38
   L-Asparagine + H2O -> L-Aspartate + Ammonium  (periplasm)
   Genes: WP_068331944.1